MapMan bin: RNA processing > organelle machinery > RNA modification > C-to-U RNA editing > PPR-type RNA editing factor activities > RNA editing factor (MEF9)
Species: Cucumis sativus L.
Database: MapMan bin assignment (PLAZA 5.0)
Identifier: 16.11.3.3.4.7
Parent bin: RNA processing > organelle machinery > RNA modification > C-to-U RNA editing > PPR-type RNA editing factor activities

Genes assigned to this bin (1):
- CsaV3_7G001270
